A KEGG organism pathway
Organism: Serratia surfactantfaciens (Prokaryotes > Bacteria > Enterobacteria > Serratia)
Derived from the reference map by orthology, which does not show that the pathway is active here.
Only part of this genome's gene assignments is listed here.

Reactions:
- O-Acetyl-L-serine + Hydrogen sulfide => L-Cysteine. O-Acetyl-L-serine + Hydrogen sulfide <=> L-Cysteine + Acetate (R00897, EC 2.5.1.47). Catalysed by cysteine synthase: ATE40_001940, ATE40_014440.
- 3'-Phosphoadenylyl sulfate => Adenylyl sulfate. 3'-Phosphoadenylyl sulfate + H2O <=> Adenylyl sulfate + Orthophosphate (R00508, EC 3.1.3.7). Catalysed by 3'(2'), 5'-bisphosphate nucleotidase: ATE40_022670.
- O-Succinyl-L-homoserine + Hydrogen sulfide => Succinate + L-Homocysteine. O-Succinyl-L-homoserine + Hydrogen sulfide <=> L-Homocysteine + Succinate (R01288, EC 2.5.1.48). Catalysed by cystathionine gamma-synthase: ATE40_020185.
- Thiosulfate => Sulfite. Thiosulfate + Cyanide ion <=> Sulfite + Thiocyanate (R01931, EC 2.8.1.1). Catalysed by thiosulfate/3-mercaptopyruvate sulfurtransferase: sseA (ATE40_003840).
- Tetrathionate => Thiosulfate. Tetrathionate + 2 e- <=> 2 Thiosulfate (R10150). Catalysed by tetrathionate reductase subunit A: ATE40_013325; tetrathionate reductase subunit B: ATE40_013335; tetrathionate reductase subunit C: ATE40_013330.

Other genes on the map:
- ATE40_014485: sulfate ABC transporter permease subunit CysT [K02046]
- tauB (ATE40_019225): taurine transport system ATP-binding protein [K10831; EC 7.6.2.7]
- ATE40_019230: taurine ABC transporter substrate-binding protein [K15551]
- ssuC (ATE40_005385): sulfonate transport system permease protein [K15554]

The pathway described above: Sulfur metabolism - Serratia surfactantfaciens
KEGG pathway ssur00920
Class: Metabolism > Energy metabolism

Sulfur is an essential element for life and the metabolism of organic sulfur compounds plays an important role in the global sulfur cycle. Sulfur occurs in various oxidation states ranging from +6 in sulfate to -2 in sulfide (H2S). Sulfate reduction can occur in both an energy consuming assimilatory pathway and an energy producing dissimilatory pathway. The assimilatory pathway, which is found in a wide range of organisms, produces reduced sulfur compounds for the biosynthesis of S-containing amino acids and does not lead to direct excretion of sulfide. In the dissimilatory pathway, which is restricted to obligatory anaerobic bacterial and archaeal lineages, sulfate (or sulfur) is the terminal electron acceptor of the respiratory chain producing large quantities of inorganic sulfide. Both pathways start from the activation of sulfate by reaction with ATP to form adenylyl sulfate (APS). In the assimilatory pathway APS is converted to 3'-phosphoadenylyl sulfate (PAPS) and then reduced to sulfite, and sulfite is further reduced to sulfide by the assimilatory sulfite reductase. In the dissimilatory pathway APS is directly reduced to sulfite, and sulfite is further reduced to sulfide by the dissimilatory sulfite reductase. The capacity for oxidation of sulfur is quite widespread among bacteria and archaea, comprising phototrophs and chemolithoautotrophs. The SOX (sulfur-oxidation) system is a well-known sulfur oxidation pathway and is found in both photosynthetic and non-photosynthetic sulfur-oxidizing bacteria. Green sulfur bacteria and purple sulfur bacteria carry out anoxygenic photosynthesis with reduced sulfur compounds such as sulfide and elemental sulfur, as well as thiosulfate (in some species with the SOX system), as the electron donor for photoautotrophic growth. In some chemolithoautotrophic sulfur oxidizers (such as Thiobacillus denitrificans), it has been suggested that dissimilatory sulfur reduction enzymes operate in the reverse direction, forming a sulfur oxidation pathway from sulfite to APS and then to sulfate.

Modules complete in this genome:
- Cysteine biosynthesis, serine => cysteine (M00021)
